# C5-Branched dibasic acid metabolism - Marinomonas primoryensis
KEGG pathway mpri00660
Organism: Marinomonas primoryensis (Prokaryotes > Bacteria > other Gammaproteobacteria > Marinomonas)
Genes are placed on KEGG's reference pathway by orthology. The organism may not use every step.
Class: Metabolism > Carbohydrate metabolism

## Isoleucine biosynthesis, pyruvate => 2-oxobutanoate (module M00535, partly present)
1. Pyruvate => (R)-2-Methylmalate. Reaction R07399. No gene is listed for this step.
2. (R)-2-Methylmalate <=> 2-Methylmaleate. (R)-2-Methylmalate <=> 2-Methylmaleate + H2O (R03896, EC 4.2.1.35). Catalysed by 3-isopropylmalate/(R)-2-methylmalate dehydratase large subunit: leuC (MP3633_1868); 3-isopropylmalate/(R)-2-methylmalate dehydratase small subunit: leuD (MP3633_1869).
3. 2-Methylmaleate <=> D-erythro-3-Methylmalate. 2-Methylmaleate + H2O <=> D-erythro-3-Methylmalate (R03898, EC 4.2.1.35). Catalysed by 3-isopropylmalate/(R)-2-methylmalate dehydratase large subunit: leuC; 3-isopropylmalate/(R)-2-methylmalate dehydratase small subunit: leuD.
4. D-erythro-3-Methylmalate <=> 2-Oxobutanoate. 2-Oxobutanoate + CO2 + NADH + H+ <=> D-erythro-3-Methylmalate + NAD+ (R00994, EC 1.1.1.85). Catalysed by 3-isopropylmalate dehydrogenase: leuB (MP3633_1870).

## Further reactions
Pyruvate => Parapyruvate. Parapyruvate <=> 2 Pyruvate (R00008, EC 4.1.3.17). Catalysed by 4-hydroxy-4-methyl-2-oxoglutarate aldolase: MP3633_0448.
Pyruvate => (S)-2-Acetolactate. (S)-2-Acetolactate + CO2 <=> 2 Pyruvate (R00226, EC 2.2.1.6). Catalysed by acetolactate synthase I/II/III large subunit: MP3633_2725; acetolactate synthase I/III small subunit: MP3633_2724.
Itaconate <=> Itaconyl-CoA. ATP + Itaconate + CoA <=> ADP + Orthophosphate + Itaconyl-CoA (R02404, EC 6.2.1.5). Catalysed by succinyl-CoA synthetase alpha subunit: MP3633_1411; succinyl-CoA synthetase beta subunit: MP3633_1410.
